Organism: Mus musculus (translated from human by orthology)
Evidence: text mining, prediction, high-throughput screens or automatic expansion of pathway diagrams; not curated as such by hand

Text-mined or predicted regulation:
- Transcription factors without a cited paper, each regulates transcription of [this gene product]: Ctcf, Egr1, Fos, Foxa1, Foxp1, Gata2, Gata3, Prdm14, Tal1 [PAZAR, DoRothEA confidence D]; Esr1, Stat1 [HOCOMOCO, PAZAR, DoRothEA confidence C]; Hmgn3, Nanog, Pou5f1, Sp4, Tfdp1 [ReMap, DoRothEA confidence D]; Tfap2c [JASPAR, PAZAR, DoRothEA confidence C]

Target: Prickle1
Identifier: Q3U5C7
Protein name: Prickle-like protein 1